Polypeptide chain elongation in Acinetobacter shaoyimingii

Class: Protein biosynthesis. Proteins placed by automatic annotation (unreviewed entries).

Other members. Genes: efp (G8E00_10485, A0A6G8RWM4)
